DTDP-L-rhamnose biosynthesis in Shewanella woodyi ATCC 51908

Class: Carbohydrate biosynthesis. Proteins placed by automatic annotation (unreviewed entries).

Member: dTDP-4-dehydrorhamnose 3,5-epimerase (EC 5.1.3.13). Genes: Swoo_1682 (B1KMG9)
  dTDP-4-dehydro-6-deoxy-alpha-D-glucose = dTDP-4-dehydro-beta-L-rhamnose [RHEA:16969]
Member: dTDP-4-dehydrorhamnose reductase (EC 1.1.1.133). Genes: Swoo_1661 (B1KME9), Swoo_1684 (B1KMH1), Swoo_0588 (B1KR67)
  dTDP-beta-L-rhamnose + NADP(+) = dTDP-4-dehydro-beta-L-rhamnose + NADPH + H(+) [RHEA:21796]
